Gluconeogenesis in Spodoptera exigua

Class: Carbohydrate biosynthesis. Proteins placed by automatic annotation (unreviewed entries).

Member: fructose-bisphosphatase (EC 3.1.3.11). Genes: HW555_000281 (A0A835LC49)
  beta-D-fructose 1,6-bisphosphate + H2O = beta-D-fructose 6-phosphate + phosphate [RHEA:11064]
Member: triose-phosphate isomerase (EC 5.3.1.1). Genes: HW555_014387 (A0A835KYX3), HW555_003770 (A0A835LCX1)
  D-glyceraldehyde 3-phosphate = dihydroxyacetone phosphate [RHEA:18585]
Member: pyruvate carboxylase (EC 6.4.1.1). Genes: HW555_003075 (A0A835GP81)
  hydrogencarbonate + pyruvate + ATP = oxaloacetate + ADP + phosphate + H(+) [RHEA:20844]
Other members. Genes: HW555_003172 (A0A835GNC0)
